MapMan bin: Coenzyme metabolism > tetrapyrrol biosynthesis > heme biosynthesis and modification > ferrochelatase
Species: Acer truncatum
Database: MapMan bin assignment (PLAZA 5.0)
Identifier: 7.12.5.1
Parent bin: Coenzyme metabolism > tetrapyrrol biosynthesis > heme biosynthesis and modification

Genes assigned to this bin (3):
- Atru.chr11.1082
- Atru.chr4.1149
- Atru.chr6.582
